Fatty acid biosynthesis in Alkalimonas amylolytica

Class: Lipid metabolism. Proteins placed by automatic annotation (unreviewed entries).

Member: enoyl-[acyl-carrier-protein] reductase (NADH) (EC 1.3.1.9); trans-2-enoyl-CoA reductase (NAD(+)) (EC 1.3.1.44). Genes: fabV (SAMN04488051_101192, A0A1H3XEU2)
  a 2,3-saturated acyl-[ACP] + NAD(+) = a (2E)-enoyl-[ACP] + NADH + H(+) [RHEA:10240]
  a 2,3-saturated acyl-CoA + NAD(+) = a (2E)-enoyl-CoA + NADH + H(+) [RHEA:18177]
Member: beta-ketoacyl-[acyl-carrier-protein] synthase III (EC 2.3.1.180). Genes: fabH (SAMN04488051_102523, A0A1H4A7G2)
  malonyl-[ACP] + acetyl-CoA + H(+) = 3-oxobutanoyl-[ACP] + CO2 + CoA [RHEA:12080]
Member: 3-hydroxyacyl-[acyl-carrier-protein] dehydratase (EC 4.2.1.59); trans-2-decenoyl-[acyl-carrier-protein] isomerase (EC 5.3.3.14). Genes: fabA (SAMN04488051_10253, A0A1H3Z7R2)
  a (3R)-hydroxyacyl-[ACP] = a (2E)-enoyl-[ACP] + H2O [RHEA:13097]
  (3R)-hydroxydecanoyl-[ACP] = (2E)-decenoyl-[ACP] + H2O [RHEA:41860]
  (2E)-decenoyl-[ACP] = (3Z)-decenoyl-[ACP] [RHEA:23568]
Member: 3-oxoacyl-[acyl-carrier-protein] reductase (EC 1.1.1.100). Genes: SAMN04488051_102521 (A0A1H4A6Y4)
  a (3R)-hydroxyacyl-[ACP] + NADP(+) = a 3-oxoacyl-[ACP] + NADPH + H(+) [RHEA:17397]
Member: beta-ketoacyl-[acyl-carrier-protein] synthase I (EC 2.3.1.41). Genes: SAMN04488051_10948 (A0A1H4F6V4)
  a fatty acyl-[ACP] + malonyl-[ACP] + H(+) = a 3-oxoacyl-[ACP] + holo-[ACP] + CO2 [RHEA:22836]
  (3Z)-decenoyl-[ACP] + malonyl-[ACP] + H(+) = 3-oxo-(5Z)-dodecenoyl-[ACP] + holo-[ACP] + CO2 [RHEA:54940]
Member: beta-ketoacyl-[acyl-carrier-protein] synthase I (EC 2.3.1.41); beta-ketoacyl-[acyl-carrier-protein] synthase II (EC 2.3.1.179). Genes: SAMN04488051_102519 (A0A1H4A662)
  a fatty acyl-[ACP] + malonyl-[ACP] + H(+) = a 3-oxoacyl-[ACP] + holo-[ACP] + CO2 [RHEA:22836]
  (9Z)-hexadecenoyl-[ACP] + malonyl-[ACP] + H(+) = 3-oxo-(11Z)-octadecenoyl-[ACP] + holo-[ACP] + CO2 [RHEA:55040]
Other members. Genes: SAMN04488051_101547 (A0A1H3Y7C8), acpP (SAMN04488051_102520, A0A1H4A7W8), SAMN04488051_1173 (A0A1H4G2R4)
